# Pentose phosphate pathway - Leguminivora glycinivorella (soybean pod borer)
KEGG pathway lgly00030
Organism: Leguminivora glycinivorella (soybean pod borer) (Eukaryotes > Animals > Insects > Lepidoptera)
The steps and any description are KEGG's general ones. This genome's genes are matched to them by orthology.
Class: Metabolism > Carbohydrate metabolism

## Pentose phosphate pathway (Pentose phosphate cycle) (module M00004, complete in this genome)
(1) beta-D-Glucose 6-phosphate => D-Glucono-1,5-lactone 6-phosphate. beta-D-Glucose 6-phosphate + NADP+ <=> D-Glucono-1,5-lactone 6-phosphate + NADPH + H+ (R02736, EC 1.1.1.363, 1.1.1.49). Catalysed by glucose-6-phosphate 1-dehydrogenase: Zw (125226817). Alternatively: beta-D-Glucose 6-phosphate + NAD+ <=> D-Glucono-1,5-lactone 6-phosphate + NADH + H+ (R10907, EC 1.1.1.363). Catalysed by glucose-6-phosphate 1-dehydrogenase: Zw.
(2) D-Glucono-1,5-lactone 6-phosphate => 6-Phospho-D-gluconate. D-Glucono-1,5-lactone 6-phosphate + H2O <=> 6-Phospho-D-gluconate (R02035, EC 3.1.1.31). Catalysed by 6-phosphogluconolactonase: 6pgl (125240124).
(3) 6-Phospho-D-gluconate => D-Ribulose 5-phosphate. 6-Phospho-D-gluconate + NADP+ <=> D-Ribulose 5-phosphate + CO2 + NADPH + H+ (R01528, EC 1.1.1.44). Catalysed by 6-phosphogluconate dehydrogenase: Pgd (125241964). Alternatively: 6-Phospho-D-gluconate + NAD+ <=> D-Ribulose 5-phosphate + CO2 + NADH + H+ (R10221, EC 1.1.1.343). Catalysed by 6-phosphogluconate dehydrogenase: Pgd.
(4) D-Ribulose 5-phosphate <=> D-Xylulose 5-phosphate (R01529, EC 5.1.3.1). Catalysed by ribulose-phosphate 3-epimerase: Rpe (125242652).
(5) From the product of step 3: D-Ribulose 5-phosphate <=> D-Ribose 5-phosphate. D-Ribose 5-phosphate <=> D-Ribulose 5-phosphate (R01056, EC 5.3.1.6). Catalysed by ribose 5-phosphate isomerase A: Rpi (125228985).
(6) D-Ribose 5-phosphate + D-Xylulose 5-phosphate <=> Sedoheptulose 7-phosphate + D-Glyceraldehyde 3-phosphate. Sedoheptulose 7-phosphate + D-Glyceraldehyde 3-phosphate <=> D-Ribose 5-phosphate + D-Xylulose 5-phosphate (R01641, EC 2.2.1.1). Catalysed by transketolase: 125225048.
(7) Sedoheptulose 7-phosphate + D-Glyceraldehyde 3-phosphate <=> D-Erythrose 4-phosphate + D-Fructose 6-phosphate (R08575, EC 2.2.1.2). Catalysed by transaldolase: Taldo (125229035).
(8) D-Erythrose 4-phosphate + D-Xylulose 5-phosphate <=> D-Fructose 6-phosphate + D-Glyceraldehyde 3-phosphate. D-Fructose 6-phosphate + D-Glyceraldehyde 3-phosphate <=> D-Erythrose 4-phosphate + D-Xylulose 5-phosphate (R01067, EC 2.2.1.1). Catalysed by transketolase: 125225048.
(9) D-Fructose 6-phosphate <=> alpha-D-Glucose 6-phosphate. alpha-D-Glucose 6-phosphate <=> D-Fructose 6-phosphate (R13199, EC 5.3.1.9). Catalysed by glucose-6-phosphate isomerase: Pgi (125237777).
(10) alpha-D-Glucose 6-phosphate <=> beta-D-Glucose 6-phosphate (R02739, EC 5.3.1.9). Catalysed by glucose-6-phosphate isomerase: Pgi.

## Further reactions
D-Fructose 6-phosphate => D-Fructose 1,6-bisphosphate. ATP + D-Fructose 6-phosphate <=> ADP + D-Fructose 1,6-bisphosphate (R00756, EC 2.7.1.11). Catalysed by 6-phosphofructokinase 1: Pfk (125225122).
D-Fructose 1,6-bisphosphate <=> D-Glyceraldehyde 3-phosphate. D-Fructose 1,6-bisphosphate <=> Glycerone phosphate + D-Glyceraldehyde 3-phosphate (R01068, EC 4.1.2.13). Catalysed by fructose-bisphosphate aldolase, class I: Ald1 (125236296), 125236660.
D-Ribose 5-phosphate <=> 5-Phospho-alpha-D-ribose 1-diphosphate. ATP + D-Ribose 5-phosphate <=> AMP + 5-Phospho-alpha-D-ribose 1-diphosphate (R01049, EC 2.7.6.1). Catalysed by ribose-phosphate pyrophosphokinase: 125233885, Prps (125233893).
D-Fructose 1,6-bisphosphate => D-Fructose 6-phosphate. D-Fructose 1,6-bisphosphate + H2O <=> D-Fructose 6-phosphate + Orthophosphate (R00762, EC 3.1.3.11). Catalysed by fructose-1,6-bisphosphatase I: fbp (125233772).
alpha-D-Glucose 6-phosphate <=> beta-D-Fructose 6-phosphate (R02740, EC 5.3.1.9). Catalysed by glucose-6-phosphate isomerase: Pgi.
D-Glycerate => 2-Phospho-D-glycerate. D-Glycerate + ATP <=> 2-Phospho-D-glycerate + ADP (R08572, EC 2.7.1.165). Catalysed by glycerate 2-kinase: 125238317.
D-Glucose => D-Glucono-1,5-lactone. D-Glucose + Quinone <=> D-Glucono-1,5-lactone + Hydroquinone (R00305, EC 1.1.5.9). Catalysed by glucose 1-dehydrogenase (FAD, quinone): 125236231, 125236342.
D-Glucono-1,5-lactone => D-Gluconic acid. D-Glucono-1,5-lactone + H2O <=> D-Gluconic acid (R01519, EC 3.1.1.17). Catalysed by gluconolactonase: 125227170, 125228923, 125229374.
D-Ribose <=> D-Ribose 5-phosphate. ATP + D-Ribose <=> ADP + D-Ribose 5-phosphate (R01051, EC 2.7.1.15). Catalysed by ribokinase: 125235465.
alpha-D-Ribose 1-phosphate <=> D-Ribose 5-phosphate (R01057, EC 5.4.2.2, 5.4.2.7). Catalysed by phosphoglucomutase: Pgm1 (125231015); phosphoglucomutase / phosphopentomutase: Pgm2a (125229262).
Sedoheptulose => Sedoheptulose 7-phosphate. ATP + Sedoheptulose <=> ADP + Sedoheptulose 7-phosphate (R01844, EC 2.7.1.14). Catalysed by sedoheptulokinase: 125231240.
2-Deoxy-D-ribose 1-phosphate <=> 2-Deoxy-D-ribose 5-phosphate (R02749, EC 5.4.2.7). Catalysed by phosphoglucomutase / phosphopentomutase: Pgm2a.
2-Deoxy-D-ribose 5-phosphate <=> D-Glyceraldehyde 3-phosphate. 2-Deoxy-D-ribose 5-phosphate <=> D-Glyceraldehyde 3-phosphate + Acetaldehyde (R01066, EC 4.1.2.4). Catalysed by deoxyribose-phosphate aldolase: Dera (125226376).
Deoxyribose <=> 2-Deoxy-D-ribose 5-phosphate. 2-Deoxy-D-ribose 5-phosphate + ADP <=> Deoxyribose + ATP (R02750, EC 2.7.1.15). Catalysed by ribokinase: 125235465.

## Modules complete in this genome
Pentose phosphate pathway (Pentose phosphate cycle) (M00004)
PRPP biosynthesis, ribose-5P => PRPP (M00005)
Pentose phosphate pathway, oxidative phase, glucose-6P => ribulose-5P (M00006)
Pentose phosphate pathway, non-oxidative phase, fructose-6P => ribose-5P (M00007)
